Organism: Bacillus methanolicus PB1. Proteins placed by automatic annotation (unreviewed entries).

Sub-pathway: XMP from xanthine
Step 1 of 1: xanthine phosphoribosyltransferase (EC 2.4.2.22). Genes: xpt (PB1_13674, I3DWJ0)
  XMP + diphosphate = xanthine + 5-phospho-alpha-D-ribose 1-diphosphate [RHEA:10800]

Pathway: XMP biosynthesis via salvage pathway (purine metabolism) in Bacillus methanolicus PB1.
